Purine catabolism in Haemophilus paraphrohaemolyticus CCUG 3718
Subsystem of AGORA2 Haemophilus paraphrohaemolyticus CCUG 3718, a genome-scale metabolic model of Haemophilus paraphrohaemolyticus CCUG 3718, version 2.01. It holds 7 reactions and 5 genes.
Reactions are grouped by the subsystem they have in other AGORA2 strains.

1. 5aizc decarboxylase, EC 4.1.1.21
   5-amino-1-(5-phospho-D-ribosyl)imidazole-4-carboxylate + H+ => 5-amino-1-(5-phospho-D-ribosyl)imidazole + CO2  (cytoplasm)
   Genes: (B0184_RS07015 and B0184_RS07025) or B0184_RS07015 or B0184_RS07025

2. Purine-Nucleoside Phosphorylase (Deoxyadenosine), EC 2.4.2.1
   2-deoxyadenosine + phosphate <=> 2-Deoxy-D-ribose 1-phosphate + Adenine  (cytoplasm)
   Genes: B0184_RS10265

3. Purine-Nucleoside Phosphorylase (Deoxyguanosine), EC 2.4.2.1, 2.4.2.4
   Deoxyguanosine + phosphate <=> 2-Deoxy-D-ribose 1-phosphate + Guanine  (cytoplasm)
   Genes: B0184_RS10265

4. Purine-Nucleoside Phosphorylase (Deoxyinosine), EC 2.4.2.1, 2.4.2.4
   Deoxyinosine + phosphate <=> 2-Deoxy-D-ribose 1-phosphate + Hypoxanthine  (cytoplasm)
   Genes: B0184_RS10265

5. Purine-Nucleoside Phosphorylase (Inosine), EC 2.4.2.1, 2.4.2.15
   Inosine + phosphate <=> Hypoxanthine + alpha-D-Ribose 1-phosphate  (cytoplasm)
   Genes: B0184_RS10265

6. Purine-Nucleoside Phosphorylase (Guanosine), EC 2.4.2.1, 2.4.2.15
   Guanosine + phosphate <=> Guanine + alpha-D-Ribose 1-phosphate  (cytoplasm)
   Genes: B0184_RS10265

7. xanthine phosphoribosyltransferase, EC 2.4.2.22, 2.4.2.8
   5-Phospho-alpha-D-ribose 1-diphosphate + Xanthine => Diphosphate + Xanthosine 5-phosphate  (cytoplasm)
   Genes: B0184_RS07225 or B0184_RS05800

Genes: B0184_RS07015, B0184_RS07025, B0184_RS10265, B0184_RS07225, B0184_RS05800